pyrimidine nucleobases salvage I

Organism: Zea mays
Source: CornCyc table of 20230103 (computationally predicted pathway/genome database)

Identifier: PWY-7183
Synonyms: uracil salvage
Pathway class: Pyrimidine Nucleotide Salvage
Part of: superpathway of pyrimidine nucleobases salvage; superpathway of pyrimidine ribonucleosides salvage
Linked pathways: UMP -> UTP and CTP de novo biosynthesis
Evidence in the reference record: experimental

Summary (from the reference record of this pathway):
General Background The essential ribonucleoside triphosphates (UTP and CTP) can be synthesized either de novo (see superpathway of pyrimidine ribonucleotides de novo biosynthesis) or by utilizing free pyrimidine bases (uracil and cytosine) or their nucleosides (uridine and cytidine) by importing them from the environment. Both free bases and nucleosides can be imported into the cell by specialized transporters [PMID 8982282, 22616996, 22857534]. On the other hand, nucleotides (which are phosphorylated) can not be imported due to their negative charge, and thus can not be salvaged from the environment. Salvage is very important for many types of organisms and cells. Studies with the plant Arabidopsis thaliana showed that uracil salvage is necessary for early development [PMID 19563437] and that uridine salvage plays a crucial role in photoassimilate allocation and partioning [PMID 21828290]. The inability to salvage uracil caused a light-dependent dramatic pale-green to albino phenotype, dwarfism and the inability to produce viable progeny in loss-of-function mutants [PMID 19563437]. In mammals it is generally accepted that only the liver and kidney maintain de novo pyrimidine and purine synthesis, and supply other tissues and organs, including the brain, with pyrimidine nucleosides (mainly uridine) and purine nucleosides and bases for nucleotide synthesis [PMID 11782482, 15772079, 16769123]. Any of the pyrimidine bases and pyrimidine nucleosides can in theory serve as a total source of pyrimidine for ribonucleoside triphosphates biosynthesis (and subsequently for deoxyribonucleoside triphosphates synthesis). It is well documented that yeast prefer to salvage nucleobases, while animals prefer the salvage of nucleosides. About This Pathway The key enzyme in the salvage of the pyrimidine nucleobase uracil is uracil phosphoribosyltransferase (UPRT) (EC 2.4.2.9), which transfers a phosphoribosyl group from 5-phospho-α-D-ribose 1-diphosphate (PRPP) to uracil, generating UMP in a single step. The enzyme is found in archaea, bacteria, lower eukaryotes and plants [PMID 16660311, 216696, 2189783, 8856065, 11773618, 14658380]. This pathway was shown to be the major route for uracil salvage in potato tubers [PMID 12244448]. Mammals lack the enzyme, and thereby are unable to perform the one-step salvage of uracil [PMID 15685165] and are limited to recycling pyrimidine nucleosides via uridine kinases (see pyrimidine ribonucleosides salvage I). Some archaea, bacteria and lower eukaryotes that possess the enzyme cytosine deaminase (EC 3.5.4.1) are also able to salvage exogenously supplied cytosine by converting it to uracil (see pyrimidine nucleobases salvage II).

Reaction steps:
1. 5-phospho-α-D-ribose 1-diphosphate + uracil => diphosphate + UMP (EC 2.4.2.9; URACIL-PRIBOSYLTRANS-RXN)
   enzyme: uracil phosphoribosyltransferase, encoded by Zm00001eb036480, Zm00001eb102380, Zm00001eb139240, Zm00001eb210120, Zm00001eb229170, Zm00001eb241070, Zm00001eb289550, Zm00001eb412190

Genes (8): Zm00001eb036480, Zm00001eb102380, Zm00001eb139240, Zm00001eb210120, Zm00001eb229170, Zm00001eb241070, Zm00001eb289550, Zm00001eb412190
